Organism: Beta vulgaris
Source: MapMan bin assignment (PLAZA 5.0)

Genes assigned to this bin (1):
- EL10Ac5g12418

MapMan bin: Cell wall organisation > cutin and suberin > cutin polyester biosynthesis > lysophospholipase (BDG)
Identifier: 21.9.5.1
Parent bin: Cell wall organisation > cutin and suberin > cutin polyester biosynthesis
